# Starch and sucrose metabolism - Intestinimonas butyriciproducens
KEGG pathway ibu00500
Organism: Intestinimonas butyriciproducens (Prokaryotes > Bacteria > Clostridia > Intestinimonas)
The steps and any description are KEGG's general ones. This genome's genes are matched to them by orthology.
Class: Metabolism > Carbohydrate metabolism

Glycogen biosynthesis, glucose-1P => glycogen/starch (module M00854, complete in this genome)
Step 1: D-Glucose 1-phosphate => UDP-glucose. UTP + D-Glucose 1-phosphate <=> Diphosphate + UDP-glucose (R00289, EC 2.7.7.9). Catalysed by UTP--glucose-1-phosphate uridylyltransferase: IB211_00636.
Step 2: UDP-glucose => Amylose. Reaction R00292. No gene is listed for this step.
Step 3: From the substrate of step 1: D-Glucose 1-phosphate => ADP-glucose. ATP + D-Glucose 1-phosphate <=> Diphosphate + ADP-glucose (R00948, EC 2.7.7.27). Catalysed by glucose-1-phosphate adenylyltransferase: IB211_02929c, IB211_02930c.
Step 4: ADP-glucose => Amylose. ADP-glucose + Amylose <=> ADP + Amylose (R02421, EC 2.4.1.21). Catalysed by starch synthase: IB211_02928c.
Step 5: Amylose <=> Starch (R02110, EC 2.4.1.18). Catalysed by 1,4-alpha-glucan branching enzyme: IB211_02931c.

Glycogen degradation, glycogen => glucose-6P (module M00855, partly present)
Step 1: Starch => D-Glucose 1-phosphate. Starch + Orthophosphate <=> Amylose + D-Glucose 1-phosphate (R02111, EC 2.4.1.1). Catalysed by glycogen phosphorylase: IB211_02926c; 4-alpha-glucanotransferase: IB211_01389c.
Step 2: D-Glucose 1-phosphate <=> D-Glucose 6-phosphate (R08639, EC 5.4.2.2). Catalysed by phosphoglucomutase: IB211_02913.

Further reactions
D-Glucose 1-phosphate => CDP-glucose. CTP + D-Glucose 1-phosphate <=> Diphosphate + CDP-glucose (R00956, EC 2.7.7.33). Catalysed by glucose-1-phosphate cytidylyltransferase: IB211_02081c.
D-Glucose => D-Glucose 6-phosphate. ATP + D-Glucose <=> ADP + D-Glucose 6-phosphate (R00299, EC 2.7.1.1, 2.7.1.2). Catalysed by hexokinase: IB211_02287c; glucokinase: IB211_03151.
D-Glucose 6-phosphate <=> D-Fructose 6-phosphate (R00771, EC 5.3.1.9). Catalysed by glucose-6-phosphate isomerase: IB211_00552c.
Cellobiose => D-Glucose. Cellobiose + H2O <=> 2 D-Glucose (R00306, EC 3.2.1.21). Catalysed by beta-glucosidase: IB211_00778c.
Cellodextrin => Cellobiose + D-Glucose. Cellodextrin + (n-2) H2O <=> (n-2) D-Glucose + Cellobiose (R02887, EC 3.2.1.21). Catalysed by beta-glucosidase: IB211_00778c.
Maltose => D-Glucose + Amylose. Amylose + n D-Glucose <=> n Maltose (R05196, EC 2.4.1.25). Catalysed by 4-alpha-glucanotransferase: IB211_01389c.
D-Fructose => D-Fructose 6-phosphate. ATP + D-Fructose <=> ADP + D-Fructose 6-phosphate (R00760, EC 2.7.1.1, 2.7.1.4). Catalysed by hexokinase: IB211_02287c; fructokinase: IB211_02419.
beta-D-Glucoside => D-Glucose. beta-D-Glucoside + H2O <=> D-Glucose + ROH (R03527, EC 3.2.1.21). Catalysed by beta-glucosidase: IB211_00778c.

Compounds on the reference map, across all species
UDP-glucose; D-Glucose; D-Fructose 6-phosphate; Sucrose; D-Glucose 6-phosphate; D-Fructose; D-Glucose 1-phosphate; Cellobiose; Maltose; Isomaltose; Starch; Dextran; GDP-glucose; ADP-glucose; CDP-glucose; beta-D-Glucose 1-phosphate; alpha,alpha'-Trehalose 6-phosphate; Amylose; Dextrin; Cellulose; beta-D-Glucoside; 1,3-beta-D-Glucan; Cyclomaltodextrin; alpha,alpha-Trehalose; alpha-D-Glucose 1,6-bisphosphate; Levanbiose; Cellodextrin; Maltodextrin; Sucrose 6'-phosphate; Maltose 6'-phosphate; (2,1-beta-D-Fructosyl)n; 6-Phospho-beta-D-glucosyl-(1,4)-D-glucose; 3-Ketosucrose; Levan; 1-alpha-D-[(1->4)-alpha-D-Glucosyl](n-1)-alpha-D-glucopyranoside; Sucrose 6-phosphate; alpha-Maltose 1-phosphate

Modules complete in this genome
Glycogen biosynthesis, glucose-1P => glycogen/starch (M00854)

Related pathways
Glycolysis / Gluconeogenesis; Amino sugar and nucleotide sugar metabolism
